EMBL GEMs Virgibacillus alimentarius J18T: Methylglyoxal Metabolism
Organism: Virgibacillus alimentarius J18T
3 reactions and 5 genes.
The model file names no subsystems; reactions are grouped by the subsystem or pathway that their identifiers have in BiGG, VMH, KEGG or MetaCyc, so a group may be only a fragment of its pathway.

1. Hydroxyacylglutathione hydrolase, EC 3.1.2.6
   H2O + (R)-S-Lactoylglutathione → Reduced glutathione + H+ + D-Lactate  (cytosol)
   Genes: WP_029267169.1 or WP_029267395.1 or WP_029271019.1

2. Methylglyoxal synthase, EC 4.2.3.3
   Dihydroxyacetone phosphate → Methylglyoxal + Phosphate  (cytosol)
   Genes: WP_029267734.1 (can also be spontaneous)

3. Aldose reductase (methylglyoxal), EC 1.1.1.-
   H+ + Methylglyoxal + NADPH → Acetol + NADP+  (cytosol)
   Genes: WP_029267402.1

Genes: WP_029267402.1, WP_029267169.1, WP_029267395.1, WP_029271019.1, WP_029267734.1